Glyoxylate and dicarboxylate metabolism - Alternaria alternata
KEGG pathway aalt00630
Organism: Alternaria alternata (Eukaryotes > Fungi > Ascomycetes > Dothideomycetes)
The steps and any description are KEGG's general ones. This genome's genes are matched to them by orthology.
Class: Metabolism > Carbohydrate metabolism

Glyoxylate cycle (module M00012, complete in this genome)
(1) Acetyl-CoA + Oxaloacetate <=> Citrate. Citrate + CoA <=> Acetyl-CoA + H2O + Oxaloacetate (R00351, EC 2.3.3.1, 2.3.3.5). Catalysed by citrate synthase: CC77DRAFT_250650, CC77DRAFT_1005031.
(2) Citrate <=> cis-Aconitate. Citrate <=> cis-Aconitate + H2O (R01325, EC 4.2.1.3). Catalysed by aconitate hydratase: CC77DRAFT_1016638, CC77DRAFT_930092.
(3) cis-Aconitate <=> Isocitrate. Isocitrate <=> cis-Aconitate + H2O (R01900, EC 4.2.1.3). Catalysed by aconitate hydratase: CC77DRAFT_1016638, CC77DRAFT_930092.
(4) Isocitrate => Glyoxylate. Isocitrate <=> Succinate + Glyoxylate (R00479, EC 4.1.3.1). Catalysed by isocitrate/methylisocitrate lyase: CC77DRAFT_926396, CC77DRAFT_926519, CC77DRAFT_931413.
(5) Acetyl-CoA + Glyoxylate <=> (S)-Malate. (S)-Malate + CoA <=> Acetyl-CoA + H2O + Glyoxylate (R00472, EC 2.3.3.9). Catalysed by malate synthase: CC77DRAFT_1056777.
(6) (S)-Malate <=> Oxaloacetate. (S)-Malate + NAD+ <=> Oxaloacetate + NADH + H+ (R00342, EC 1.1.1.37). Catalysed by malate dehydrogenase: CC77DRAFT_936963, CC77DRAFT_938580.

Photorespiration (module M00532, partly present)
(1) D-Ribulose 1,5-bisphosphate => 2-Phosphoglycolate + 3-Phospho-D-glycerate. Reaction R03140. No gene is listed for this step.
(2) 2-Phosphoglycolate => Glycolate. Reaction R01334. No gene is listed for this step.
(3) Glycolate + Oxygen <=> Glyoxylate + Hydrogen peroxide (R00475, EC 1.1.3.15). Catalysed by (S)-2-hydroxy-acid oxidase: CC77DRAFT_1085429, CC77DRAFT_285449.
(4) Hydrogen peroxide => Oxygen. 2 Hydrogen peroxide <=> Oxygen + 2 H2O (R00009, EC 1.11.1.6). Catalysed by catalase: CC77DRAFT_1013212, CC77DRAFT_1015224, CC77DRAFT_1023836, CC77DRAFT_1064677, CC77DRAFT_1097549, CC77DRAFT_970215.
(5) From the product of step 3: Glyoxylate + L-Glutamate => 2-Oxoglutarate + Glycine. Glycine + 2-Oxoglutarate <=> Glyoxylate + L-Glutamate (R00372, EC 2.6.1.44). Catalysed by alanine-glyoxylate transaminase / serine-glyoxylate transaminase / serine-pyruvate transaminase: CC77DRAFT_930424.
- Alternative to step 5: Glyoxylate => Glycine. L-Alanine + Glyoxylate <=> Pyruvate + Glycine (R00369, EC 2.6.1.44). Catalysed by alanine-glyoxylate transaminase / serine-glyoxylate transaminase / serine-pyruvate transaminase: CC77DRAFT_930424.
(6) Glycine => L-Serine. 5,10-Methylenetetrahydrofolate + Glycine + H2O <=> Tetrahydrofolate + L-Serine (R00945, EC 2.1.2.1). Catalysed by glycine hydroxymethyltransferase: CC77DRAFT_1038205, CC77DRAFT_996946.
(7) L-Serine + Glyoxylate <=> Hydroxypyruvate + Glycine (R00588, EC 2.6.1.45). Catalysed by alanine-glyoxylate transaminase / serine-glyoxylate transaminase / serine-pyruvate transaminase: CC77DRAFT_930424.
(8) Hydroxypyruvate => D-Glycerate. D-Glycerate + NAD+ <=> Hydroxypyruvate + NADH + H+ (R01388, EC 1.1.1.26, 1.1.1.81). Catalysed by glyoxylate reductase: CC77DRAFT_1023842; glyoxylate/hydroxypyruvate reductase: CC77DRAFT_1061793. Alternatively: D-Glycerate + NADP+ <=> Hydroxypyruvate + NADPH + H+ (R01392, EC 1.1.1.79, 1.1.1.81). Catalysed by glyoxylate/hydroxypyruvate reductase: CC77DRAFT_1061793.
(9) D-Glycerate => 3-Phospho-D-glycerate. ATP + D-Glycerate <=> ADP + 3-Phospho-D-glycerate (R01514, EC 2.7.1.31). Catalysed by D-glycerate 3-kinase: CC77DRAFT_215039.
(10) From the product of step 7: Glycine => Ammonia. Glycine + Tetrahydrofolate + NAD+ <=> 5,10-Methylenetetrahydrofolate + Ammonia + CO2 + NADH + H+ (R01221, EC 1.4.1.27). Catalysed by glycine cleavage system P protein (glycine dehydrogenase): CC77DRAFT_955960; glycine cleavage system T protein (aminomethyltransferase): CC77DRAFT_949610; glycine cleavage system H protein: CC77DRAFT_1059091.

Further reactions
- Acetyl-CoA => Acetoacetyl-CoA. 2 Acetyl-CoA <=> CoA + Acetoacetyl-CoA (R00238, EC 2.3.1.9). Catalysed by acetyl-CoA C-acetyltransferase: CC77DRAFT_1061268, CC77DRAFT_807065.
- Oxalate => Formate. Oxalate <=> Formate + CO2 (R00522, EC 4.1.1.2). Catalysed by oxalate decarboxylase: CC77DRAFT_951418.
- Formate <=> CO2. Formate + NAD+ <=> H+ + CO2 + NADH (R00519, EC 1.17.1.9). Catalysed by formate dehydrogenase: CC77DRAFT_1022959.
- Oxalate => Oxalyl-CoA. ATP + Oxalate + CoA <=> AMP + Diphosphate + Oxalyl-CoA (R01558, EC 6.2.1.8). Catalysed by oxalate---CoA ligase: CC77DRAFT_940837.
- Glycolate <=> Glyoxylate. Glycolate + NADP+ <=> Glyoxylate + NADPH + H+ (R00465, EC 1.1.1.79). Catalysed by glyoxylate/hydroxypyruvate reductase: CC77DRAFT_1061793.
- Glycolate <=> Glyoxylate. Glycolate + NAD+ <=> Glyoxylate + NADH + H+ (R00717, EC 1.1.1.26). Catalysed by glyoxylate reductase: CC77DRAFT_1023842.
- L-Glutamate => L-Glutamine. ATP + L-Glutamate + Ammonia <=> ADP + Orthophosphate + L-Glutamine (R00253, EC 6.3.1.2). Catalysed by glutamine synthetase: CC77DRAFT_1021711, CC77DRAFT_926595.
- D-Glycerate => 2-Phospho-D-glycerate. D-Glycerate + ATP <=> 2-Phospho-D-glycerate + ADP (R08572, EC 2.7.1.165). Catalysed by glycerate 2-kinase: CC77DRAFT_941975.
- Acetate => Acetyl-CoA. ATP + Acetate + CoA <=> AMP + Diphosphate + Acetyl-CoA (R00235, EC 6.2.1.1). Catalysed by acetyl-CoA synthetase: CC77DRAFT_331045.
- 4-Hydroxy-2-oxoglutarate <=> Pyruvate + Glyoxylate (R00470, EC 4.1.3.16). Catalysed by 4-hydroxy-2-oxoglutarate aldolase: CC77DRAFT_1017551, CC77DRAFT_1040104, CC77DRAFT_840448.
- N-Formylderivatives => Formate. Formamide + H2O <=> Formate + Ammonia (R00524, EC 3.5.1.49). Catalysed by formamidase: CC77DRAFT_383282.
- N-Formylderivatives => Formate. 10-Formyltetrahydrofolate + H2O <=> Formate + Tetrahydrofolate (R00944, EC 3.5.1.10). Catalysed by formyltetrahydrofolate deformylase: CC77DRAFT_1017946.
- N-Formylderivatives => Formate. L-Formylkynurenine + H2O <=> Formate + L-Kynurenine (R01959, EC 3.5.1.9). Catalysed by kynurenine formamidase: CC77DRAFT_1059896.

Compounds on the reference map, across all species
Oxygen; CO2; Ammonia; Pyruvate; Acetyl-CoA; L-Glutamate; 2-Oxoglutarate; Hydrogen peroxide; Acetate; Oxaloacetate; Glycine; Succinate; Glyoxylate; Formate; L-Glutamine; L-Serine; Succinyl-CoA; Propanoyl-CoA; Glycerone phosphate; Butanoyl-CoA; (S)-Malate; Citrate; Glycolate; Hydroxypyruvate; 3-Phospho-D-glycerate; Oxalate; D-Glycerate; Glycolaldehyde; Isocitrate; Oxalyl-CoA; Acetoacetyl-CoA; cis-Aconitate; meso-Tartaric acid; 2-Phospho-D-glycerate; (S)-Methylmalonyl-CoA; Formyl-CoA; Crotonoyl-CoA; Pentanoyl-CoA; (R,R)-Tartaric acid; Dihydroxyfumarate; 2-Phosphoglycolate; 4-Hydroxy-2-oxoglutarate; 2-Hydroxy-3-oxopropanoate; D-Ribulose 1,5-bisphosphate; (R)-Methylmalonyl-CoA; Ethylene glycol; Mesaconate; 3-Ethylmalate; 3-Oxalomalate; 3-Propylmalate; Formyl phosphate; 2-Hydroxy-3-oxoadipate; 2-Hydroxy-3-oxosuccinate; trans-2,3-Epoxysuccinate; (R)-3-Hydroxybutanoyl-CoA; L-threo-3-Methylaspartate; L-Malyl-CoA; L-erythro-3-Methylmalyl-CoA; 2-Methylfumaryl-CoA; N-Formylderivatives; (2S)-Ethylmalonyl-CoA; (2S)-Methylsuccinyl-CoA; (2R)-Ethylmalonyl-CoA; D-Ribulose 1-phosphate

Modules complete in this genome
- Glyoxylate cycle (M00012)

Related pathways
- Glycolysis / Gluconeogenesis; Citrate cycle (TCA cycle); Pentose phosphate pathway; Ascorbate and aldarate metabolism; Fatty acid degradation; Purine metabolism; Alanine, aspartate and glutamate metabolism; Glycine, serine and threonine metabolism; Pyruvate metabolism; Carbon fixation by Calvin cycle; Vitamin B6 metabolism; Nitrogen metabolism
